Organism: Kineococcus radiotolerans SRS30216 = ATCC BAA-149. Proteins placed by automatic annotation (unreviewed entries).

Member: aldose 1-epimerase (EC 5.1.3.3). Genes: Krad_0282 (A6W4N3), Krad_0621 (A6W5M1), Krad_3640 (A6WE64)
  alpha-D-glucose = beta-D-glucose [RHEA:10264]

Pathway: hexose metabolism (carbohydrate metabolism) in Kineococcus radiotolerans SRS30216 = ATCC BAA-149.
